A KEGG organism pathway
Organism: Candidatus Paracaedimonas acanthamoebae (Prokaryotes > Bacteria > Alphaproteobacteria > Paracaedimonas)
Genes are placed on KEGG's reference pathway by orthology. The organism may not use every step.

Reaction sequence 1 (genes listed for only part of it)
1. L-Glutamate => L-Glutamyl-tRNA(Glu). tRNA(Glu) + L-Glutamate + ATP <=> L-Glutamyl-tRNA(Glu) + Diphosphate + AMP (R05578, EC 6.1.1.17). Catalysed by glutamyl-tRNA synthetase: IM40_04030, IM40_05475.
2. L-Glutamyl-tRNA(Glu) => (S)-4-Amino-5-oxopentanoate. Reaction R04109. No gene is listed for this step.
3. (S)-4-Amino-5-oxopentanoate => 5-Aminolevulinate. Reaction R02272. No gene is listed for this step.
4. 5-Aminolevulinate => Porphobilinogen. 2 5-Aminolevulinate <=> Porphobilinogen + 2 H2O (R00036, EC 4.2.1.24). Catalysed by porphobilinogen synthase: IM40_02900.
5. Porphobilinogen => Hydroxymethylbilane. Reaction R00084. No gene is listed for this step.
6. Hydroxymethylbilane => Uroporphyrinogen III. Hydroxymethylbilane <=> Uroporphyrinogen III + H2O (R03165, EC 4.2.1.75). Catalysed by uroporphyrinogen-III synthase: IM40_03290.
7. Uroporphyrinogen III => Coproporphyrinogen III. Uroporphyrinogen III <=> Coproporphyrinogen III + 4 CO2 (R03197, EC 4.1.1.37). Catalysed by uroporphyrinogen decarboxylase: IM40_09035.
8. Coproporphyrinogen III => Protoporphyrinogen IX. Coproporphyrinogen III + Oxygen <=> Protoporphyrinogen IX + 2 CO2 + 2 H2O (R03220, EC 1.3.3.3). Catalysed by coproporphyrinogen III oxidase: IM40_01095.
9. Protoporphyrinogen IX => Protoporphyrin. Protoporphyrinogen IX + 3 Acceptor <=> Protoporphyrin + 3 Reduced acceptor (R12605, EC 1.3.99.-). Catalysed by protoporphyrinogen IX oxidase: IM40_09025.
10. Protoporphyrin => Heme. Protoporphyrin + Fe2+ <=> Heme + 2 H+ (R00310, EC 4.98.1.1). Catalysed by protoporphyrin/coproporphyrin ferrochelatase: IM40_09030.

Further reactions
* Cob(II)yrinate a,c diamide => Adenosyl cobyrinate a,c diamide. 2 ATP + 2 Cob(II)yrinate a,c diamide + [Reduced NADPH---hemoprotein reductase] <=> 2 Triphosphate + 2 Adenosyl cobyrinate a,c diamide + [Oxidized NADPH---hemoprotein reductase] (R12184, EC 2.5.1.17). Catalysed by cob(I)alamin adenosyltransferase: IM40_00515.
* Coproporphyrin III => Fe-coproporphyrin III. Fe-coproporphyrin III + 2 H+ <=> Coproporphyrin III + Fe2+ (R11329, EC 4.99.1.9). Catalysed by protoporphyrin/coproporphyrin ferrochelatase: IM40_09030.
* Glycine => 5-Aminolevulinate. Succinyl-CoA + Glycine <=> 5-Aminolevulinate + CoA + CO2 (R00830, EC 2.3.1.37). Catalysed by 5-aminolevulinate synthase: IM40_08980.
* Cob(I)yrinate a,c diamide => Adenosyl cobyrinate a,c diamide. Cob(I)yrinate a,c diamide + ATP <=> Adenosyl cobyrinate a,c diamide + Triphosphate (R05220, EC 2.5.1.17). Catalysed by cob(I)alamin adenosyltransferase: IM40_00515.
* Uroporphyrinogen I => Coproporphyrinogen I. Uroporphyrinogen I <=> Coproporphyrinogen I + 4 CO2 (R04972, EC 4.1.1.37). Catalysed by uroporphyrinogen decarboxylase: IM40_09035.
* Heme => Heme O. Heme + H2O + trans,trans-Farnesyl diphosphate <=> Heme O + Diphosphate (R07411, EC 2.5.1.141). Catalysed by heme o synthase: IM40_00590.
* Cob(I)alamin => Cobamide coenzyme. ATP + Cob(I)alamin <=> Triphosphate + Cobamide coenzyme (R01492, EC 2.5.1.17). Catalysed by cob(I)alamin adenosyltransferase: IM40_00515.
* Cobinamide => Adenosyl cobinamide. ATP + Cobinamide <=> Triphosphate + Adenosyl cobinamide (R07268, EC 2.5.1.17). Catalysed by cob(I)alamin adenosyltransferase: IM40_00515.

This pathway is Porphyrin metabolism - Candidatus Paracaedimonas acanthamoebae.
KEGG pathway caq00860
Class: Metabolism > Metabolism of cofactors and vitamins

Porphyrins are a group of chemical compounds with the backbone ring structure consisting of four linked pyrrole units. Metal complexes of porphyrins, as well as those of corrinoids with the one-carbon shorter ring structure, play important biological roles. They include iron-containing heme, magnesium-containing chlorophyll, nickel-containing coenzyme F430 and cobalt-containing cobamide (such as vitamin B12 coenzyme) as shown in this map.
